Protoporphyrin-IX biosynthesis in Pollutimonas nitritireducens

Class: Porphyrin-containing compound metabolism. Proteins placed by automatic annotation (unreviewed entries).

Sub-pathway: 5-aminolevulinate from L-glutamyl-tRNA(Glu)
Step 1 of 2: glutamyl-tRNA reductase (EC 1.2.1.70). Genes: hemA (CR155_06475, A0A2N4UI34)
  (S)-4-amino-5-oxopentanoate + tRNA(Glu) + NADP(+) = L-glutamyl-tRNA(Glu) + NADPH + H(+) [RHEA:12344]
Step 2 of 2: glutamate-1-semialdehyde 2,1-aminomutase (EC 5.4.3.8). Genes: hemL (CR155_04710, A0A2N4UJ62)
  (S)-4-amino-5-oxopentanoate = 5-aminolevulinate [RHEA:14265]

Sub-pathway: coproporphyrinogen-III from 5-aminolevulinate
Step 1 of 4: porphobilinogen synthase (EC 4.2.1.24). Genes: CR155_01755 (A0A2N4ULA3)
  2 5-aminolevulinate = porphobilinogen + 2 H2O + H(+) [RHEA:24064]
Step 2 of 4: hydroxymethylbilane synthase (EC 2.5.1.61). Genes: hemC (CR155_17150, A0A2N4UBY4)
  4 porphobilinogen + H2O = hydroxymethylbilane + 4 NH4(+) [RHEA:13185]
Step 4 of 4: uroporphyrinogen decarboxylase (EC 4.1.1.37). Genes: hemE (CR155_06370, A0A2N4UHA9)
  uroporphyrinogen III + 4 H(+) = coproporphyrinogen III + 4 CO2 [RHEA:19865]

Sub-pathway: protoporphyrinogen-IX from coproporphyrinogen-III (AdoMet route)
Step 1 of 1: coproporphyrinogen dehydrogenase (EC 1.3.98.3). Genes: hemN (CR155_12590, A0A2N4UF51)
  coproporphyrinogen III + 2 S-adenosyl-L-methionine = protoporphyrinogen IX + 2 5'-deoxyadenosine + 2 L-methionine + 2 CO2 [RHEA:15425]

Sub-pathway: protoporphyrinogen-IX from coproporphyrinogen-III (O2 route)
Step 1 of 1: coproporphyrinogen oxidase (EC 1.3.3.3). Genes: hemF (CR155_06260, A0A2N4UJ65)
  coproporphyrinogen III + O2 + 2 H(+) = protoporphyrinogen IX + 2 CO2 + 2 H2O [RHEA:18257]

Sub-pathway: protoporphyrin-IX from protoporphyrinogen-IX
Step 1 of 1. Genes: CR155_13900 (A0A2N4UEB4), CR155_10090 (A0A2N4UFJ8)
  protoporphyrinogen IX + 3 A = protoporphyrin IX + 3 AH2 [RHEA:62000]
